RNA processing > RNA homeostasis > mRNA deadenylation-dependent decay > mRNA decay factor (PAT1)
Cucumis sativus, MapMan bin assignment (MapMan store resource 536)

Identifier: 16.4.3.5
Parent bin: RNA processing > RNA homeostasis > mRNA deadenylation-dependent decay

Genes assigned to this bin (2):
- csav3_4g007450
- csav3_4g031830
